Organism: Desulfuromonas soudanensis WTL, genome GCF_001278055.1 (Thermodesulfobacteriota); 17 of 24 orthologous groups of one pathway present.

- CysG, Uroporphyrinogen-III C-methyltransferase (COG0007; EC 2.1.1.107): DSOUD_RS15500 (WP_053551862.1, 505 aa)
- CobF, Precorrin-2 methylase (COG2243; EC 2.1.1.130): DSOUD_RS03090 (WP_053549628.1, 234 aa)
- CobJ, Precorrin-3B methylase (COG1010; EC 2.1.1.131): DSOUD_RS03105 (WP_053549631.1, 779 aa)
- CobM, Precorrin-4 methylase (COG2875; EC 2.1.1.133;EC 2.1.1.271): DSOUD_RS03095 (WP_053549629.1, 259 aa), DSOUD_RS10035 (WP_053550881.1, 255 aa)
- CobL, Precorrin-6B methylase 1 (COG2241; EC 2.1.1.132): DSOUD_RS03085 (WP_053549627.1, 403 aa)
- CobL, Precorrin-6B methylase 2 (COG2242; EC 2.1.1.132): DSOUD_RS03085 (WP_053549627.1, 403 aa)
- CobH, Precorrin-8X methylmutase CbiC/CobH (COG2082; EC 5.4.99.61): DSOUD_RS03055 (WP_053549621.1, 210 aa)
- CobB, Cobyrinic acid a,c-diamide synthase (COG1797; EC 6.3.5.9;EC6.3.5.11): DSOUD_RS03040 (WP_053549619.1, 461 aa)
- BtuR, ATP:corrinoid adenosyltransferase (COG2109; EC 2.5.1.17): DSOUD_RS03015 (WP_157671714.1, 173 aa), DSOUD_RS16970 (WP_053552118.1, 193 aa)
- CobQ, Cobyric acid synthase (COG1492; EC 6.3.5.10): DSOUD_RS03105 (WP_053549631.1, 779 aa)
- CbiB, Cobalamin biosynthesis protein CobD/CbiB (COG1270; EC 6.3.1.10): DSOUD_RS03110 (WP_053549632.1, 318 aa)
- CobU, Adenosyl cobinamide kinase/adenosyl cobinamide phosphate guanylyltransferase (COG2087; EC 2.7.7.62;EC 2.7.1.156): DSOUD_RS03020 (WP_053549615.1, 173 aa)
- CobS, Cobalamin synthase CobS (adenosylcobinamide-GDP ribazoletransferase) (COG0368; EC 2.7.8.26): DSOUD_RS03030 (WP_053549617.1, 249 aa)
- SirB, Sirohydrochlorin ferrochelatase (COG2138; EC 4.99.1.3): DSOUD_RS03050 (WP_053552272.1, 132 aa)
- CbiG, Cobalt-precorrin 5A hydrolase (COG2073; EC 3.7.1.12): DSOUD_RS03100 (WP_053549630.1, 351 aa)
- CbiD, Cobalt-precorrin-5B methyltransferase (COG1903; EC 2.1.1.195): DSOUD_RS03080 (WP_053549626.1, 382 aa)
- CobT, NaMN:DMB phosphoribosyltransferase (COG2038; EC 2.4.2.21): DSOUD_RS03025 (WP_053549616.1, 353 aa)
Not found in this genome: CobK (COG2099), CobN (COG1429), CobT2 (COG4547), PduO (COG2096), CobY (COG2266), CbiK (COG4822), CbiZ (COG1865)

Pathway or system: Cobalamine/B12 biosynthesis.
